Organism: Lupinus albus
Source: MapMan bin assignment (PLAZA 5.0)

Genes assigned to this bin (3):
- Lalb_Chr14g0365771
- Lalb_Chr18g0060251
- Lalb_Chr22g0357481

MapMan bin: RNA processing > organelle machinery > RNA modification > C-to-U RNA editing > PPR-type RNA editing factor activities > RNA editing factor (POCO)
Identifier: 16.11.3.3.4.20
Parent bin: RNA processing > organelle machinery > RNA modification > C-to-U RNA editing > PPR-type RNA editing factor activities
